Organism: Microcella frigidaquae. Proteins placed by automatic annotation (unreviewed entries).

Member: coproporphyrin ferrochelatase (EC 4.99.1.9). Genes: cpfC (BJ959_001445, A0A840XPU0)
  Fe-coproporphyrin III + 2 H(+) = coproporphyrin III + Fe(2+) [RHEA:49572]

Pathway: protoheme biosynthesis (porphyrin-containing compound metabolism) in Microcella frigidaquae.
